A KEGG organism pathway
Organism: Pannonibacter phragmitetus (Prokaryotes > Bacteria > Alphaproteobacteria > Pannonibacter)
Genes are placed on KEGG's reference pathway by orthology. The organism may not use every step.

## Reaction sequence 1
(1) 3-Phospho-D-glycerate => 3-Phosphonooxypyruvate. 3-Phospho-D-glycerate + NAD+ <=> 3-Phosphonooxypyruvate + NADH + H+ (R01513, EC 1.1.1.95). Catalysed by D-3-phosphoglycerate dehydrogenase / 2-oxoglutarate reductase: APZ00_03800, APZ00_09610, APZ00_11095, APZ00_14640.
(2) 3-Phosphonooxypyruvate => O-Phospho-L-serine. O-Phospho-L-serine + 2-Oxoglutarate <=> 3-Phosphonooxypyruvate + L-Glutamate (R04173, EC 2.6.1.52). Catalysed by phosphoserine aminotransferase: APZ00_09605.
(3) O-Phospho-L-serine => L-Serine. O-Phospho-L-serine + H2O <=> L-Serine + Orthophosphate (R00582, EC 3.1.3.3). Catalysed by phosphoserine phosphatase: APZ00_14550.

## Reaction sequence 2 (genes listed for only part of it)
(1) Glycine => L-Serine. 5,10-Methylenetetrahydrofolate + Glycine + H2O <=> Tetrahydrofolate + L-Serine (R00945, EC 2.1.2.1). Catalysed by glycine hydroxymethyltransferase: APZ00_03870, glyA (APZ00_21015), glyA (APZ00_22035).
(2) L-Serine => Hydroxypyruvate. L-Serine + Glyoxylate <=> Hydroxypyruvate + Glycine (R00588, EC 2.6.1.45). Catalysed by alanine-glyoxylate transaminase / serine-glyoxylate transaminase / serine-pyruvate transaminase: APZ00_07515.
(3) Hydroxypyruvate => D-Glycerate. Reaction R01388. No gene is listed for this step.
(4) D-Glycerate => 2-Phospho-D-glycerate. D-Glycerate + ATP <=> 2-Phospho-D-glycerate + ADP (R08572, EC 2.7.1.165). Catalysed by glycerate 2-kinase: APZ00_09300.
(5) 2-Phospho-D-glycerate <=> Phosphoenolpyruvate. 2-Phospho-D-glycerate <=> Phosphoenolpyruvate + H2O (R00658, EC 4.2.1.11). Catalysed by enolase 1/2/3: eno (APZ00_18565).
(6) Phosphoenolpyruvate => Oxaloacetate. Reaction R00345. No gene is listed for this step.
(7) Oxaloacetate => (S)-Malate. (S)-Malate + NAD+ <=> Oxaloacetate + NADH + H+ (R00342, EC 1.1.1.37). Catalysed by malate dehydrogenase: APZ00_05485.
(8) (S)-Malate => L-Malyl-CoA. Reaction R01256. No gene is listed for this step.
(9) L-Malyl-CoA => Glyoxylate. L-Malyl-CoA <=> Acetyl-CoA + Glyoxylate (R00473, EC 4.1.3.24). Catalysed by malyl-CoA/(S)-citramalyl-CoA lyase: APZ00_18415.
(10) Glyoxylate => Glycine. Reaction R00588 (APZ00_07515), as in step 2 of reaction sequence 2.

## Reaction sequence 3 (genes listed for only part of it)
(1) Formaldehyde => Glycerone. Reaction R01440. No gene is listed for this step.
(2) Glycerone => Glycerone phosphate. Reaction R01011. No gene is listed for this step.
(3) Glycerone phosphate <=> D-Fructose 1,6-bisphosphate. D-Fructose 1,6-bisphosphate <=> Glycerone phosphate + D-Glyceraldehyde 3-phosphate (R01068, EC 4.1.2.13). Catalysed by fructose-bisphosphate aldolase, class II: APZ00_09465, APZ00_13060.
(4) D-Fructose 1,6-bisphosphate => D-Fructose 6-phosphate. D-Fructose 1,6-bisphosphate + H2O <=> D-Fructose 6-phosphate + Orthophosphate (R00762, EC 3.1.3.11). Catalysed by fructose-1,6-bisphosphatase I: APZ00_13080; fructose-1,6-bisphosphatase II / sedoheptulose-1,7-bisphosphatase: glpX (APZ00_16435).

## Further reactions
- Acetate <=> Acetyl phosphate. ATP + Acetate <=> ADP + Acetyl phosphate (R00315, EC 2.7.2.1). Catalysed by acetate kinase: APZ00_03285.
- Acetate <=> Acetyl-CoA. ATP + Acetate + CoA <=> AMP + Diphosphate + Acetyl-CoA (R00235, EC 6.2.1.1). Catalysed by acetyl-CoA synthetase: APZ00_06595, APZ00_07590, APZ00_08005.
- (2R)-3-Sulfolactate => 3-Sulfopyruvate. (2R)-3-Sulfolactate + NAD+ <=> 3-Sulfopyruvate + NADH + H+ (R07136, EC 1.1.1.37). Catalysed by malate dehydrogenase: APZ00_05485.
- L-Serine => 5,10-Methylenetetrahydromethanopterin. L-Serine + 5,6,7,8-Tetrahydromethanopterin <=> 5,10-Methylenetetrahydromethanopterin + Glycine + H2O (R09099, EC 2.1.2.1). Catalysed by glycine hydroxymethyltransferase: APZ00_03870, glyA.
- 2-Phospho-D-glycerate <=> 3-Phospho-D-glycerate (R01518, EC 5.4.2.11). Catalysed by 2,3-bisphosphoglycerate-dependent phosphoglycerate mutase: APZ00_05005.
- Formate => CO2. Formate + NAD+ <=> H+ + CO2 + NADH (R00519, EC 1.17.1.9). Catalysed by formate dehydrogenase major subunit: APZ00_17190; formate dehydrogenase iron-sulfur subunit: APZ00_17195; formate dehydrogenase subunit delta: APZ00_17180; formate dehydrogenase subunit gamma: APZ00_17200.
- Formaldehyde => Formate. Formaldehyde + NAD+ + H2O <=> Formate + NADH + H+ (R00604, EC 1.2.1.46). Catalysed by glutathione-independent formaldehyde dehydrogenase: APZ00_25470.
- S-(Hydroxymethyl)glutathione => S-Formylglutathione. S-(Hydroxymethyl)glutathione + NAD+ <=> S-Formylglutathione + NADH + H+ (R06983, EC 1.1.1.284). Catalysed by S-(hydroxymethyl)glutathione dehydrogenase / alcohol dehydrogenase: APZ00_16485.
- S-Formylglutathione => Formate. S-Formylglutathione + H2O <=> Formate + Glutathione (R00527, EC 3.1.2.12). Catalysed by S-formylglutathione hydrolase: APZ00_16490.

## Compounds on the reference map, across all species
CO2; Pyruvate; Acetyl-CoA; Acetate; Oxaloacetate; Glycine; Glyoxylate; Formate; L-Serine; Formaldehyde; Phosphoenolpyruvate; L-Tyrosine; D-Fructose 6-phosphate; Tetrahydrofolate; Glycerone phosphate; D-Glyceraldehyde 3-phosphate; Methanol; 5,10-Methylenetetrahydrofolate; (S)-Malate; Hydroxypyruvate; Glycerone; 3-Phospho-D-glycerate; D-Ribulose 5-phosphate; Methylamine; Acetyl phosphate; D-Xylulose 5-phosphate; CO; D-Glycerate; 2-Oxoadipate; D-Fructose 1,6-bisphosphate; Tyramine; Dimethylamine; Trimethylamine; Sulfoacetaldehyde; 2-Phospho-D-glycerate; Methanofuran; Coenzyme F420; Formylmethanofuran; O-Phospho-L-serine; S-Formylglutathione; N-Methyl-L-glutamate; Reduced coenzyme F420; Trimethylamine N-oxide; 5,6,7,8-Tetrahydromethanopterin; 5-Formyl-5,6,7,8-tetrahydromethanopterin; Methane; 3-Phosphonooxypyruvate; Coenzyme M; 2-(Methylthio)ethanesulfonate; 5,10-Methenyltetrahydromethanopterin; L-Malyl-CoA; 5,10-Methylenetetrahydromethanopterin; 5-Methyl-5,6,7,8-tetrahydromethanopterin; Coenzyme B; 5-Amino-6-(1-D-ribitylamino)uracil; Coenzyme M 7-mercaptoheptanoylthreonine-phosphate heterodisulfide; 3-Sulfopyruvate; D-arabino-Hex-3-ulose 6-phosphate; (2R)-O-Phospho-3-sulfolactate; (2R)-3-Sulfolactate; S-(Hydroxymethyl)glutathione; (R)-(Homo)2-citrate; 2-Oxopimelate; 2-Oxosuberate; 7-Oxoheptanoic acid; 7-Mercaptoheptanoic acid; 7-Mercaptoheptanoylthreonine; (-)-threo-Iso(homo)2-citrate; (R)-(Homo)3-citrate; (-)-threo-Iso(homo)3-citrate; 5-Methyl-H4SPT; Tetrahydrosarcinapterin; Coenzyme F420-3; Coenzyme F420-1; Coenzyme F420-0; 7,8-Didemethyl-8-hydroxy-5-deazariboflavin; (2S)-Lactyl-2-diphospho-5'-guanosine; (2S)-2-Phospholactate; cis-(Homo)2-aconitate; cis-(Homo)3-aconitate; gamma-Glutamyltyramine; (5-Formylfuran-3-yl)methyl phosphate; [5-(Aminomethyl)furan-3-yl]methyl phosphate; [5-(Aminomethyl)furan-3-yl]methyl diphosphate; (4-{4-[2-(gamma-L-Glutamylamino)ethyl]phenoxymethyl}furan-2-yl)methanamine; 5-Amino-5-(4-hydroxybenzyl)-6-(D-ribitylimino)-5,6-dihydrouracil; Dehydro coenzyme F420-0; Enolpyruvoyl-2-diphospho-5'-guanosine

Name of this pathway: Methane metabolism - Pannonibacter phragmitetus
KEGG pathway pphr00680
Class: Metabolism > Energy metabolism

Methane is metabolized principally by methanotrophs and methanogens in the global carbon cycle. Methanotrophs consume methane as the only source of carbon, while methanogens produce methane as a metabolic byproduct. Methylotrophs, which are microorganisms that can obtain energy for growth by oxidizing one-carbon compounds, such as methanol and methane, are situated between methanotrophs and methanogens. Methanogens can obtain energy for growth by converting a limited number of substrates to methane under anaerobic conditions. Three types of methanogenic pathways are known: CO2 to methane, methanol to methane, and acetate to methane. Methanogens use 2-mercaptoethanesulfonate (CoM; coenzyme M) as the terminal methyl carrier in methanogenesis and have four enzymes for CoM biosynthesis. Coenzyme B-Coenzyme M heterodisulfide reductase (Hdr), requiring for the final reaction steps of methanogenic pathway, is divided into two types: cytoplasmic HdrABC in most methanogens and membrane-bound HdrED in Methanosarcina species. In methanotrophs and methyltrophs methane is oxidized to form formaldehyde, which is at the diverging point for further oxidation to CO2 for energy source and assimilation for biosynthesis. There are three pathways that convert formaldehyde to C2 or C3 compounds: serine pathway, ribulose monophosphate pathway, and xylulose monophosphate pathway. The first two pathways are found in prokaryotes and the third is found in yeast. As a special case of methylotrophs, various amines can be used as carbon sources in trimethylamine metabolism.

## Modules complete in this genome
- Serine biosynthesis, glycerate-3P => serine (M00020)

## Related pathways
- Glycolysis / Gluconeogenesis; Pentose phosphate pathway; Glycine, serine and threonine metabolism; Lysine biosynthesis; Glyoxylate and dicarboxylate metabolism; Other carbon fixation pathways; Riboflavin metabolism; Folate biosynthesis; Nitrogen metabolism; Sulfur metabolism
